AGORA2 Clostridium polynesiense MS1: Vitamin B2 metabolism
Organism: Clostridium polynesiense MS1
4 reactions and 6 genes.

reaction | equation | compartment | EC | gene rule | PMID
FERO: Ferroxidase | 4 Fe2+ + 4 proton + O2 => 4 Fe3+ + 2 Water | cytosol | 1.16.3.1 | TA89_RS02335 or TA89_RS17175 | -
GTPDPK: GTP diphosphokinase | ATP + GTP => AMP + Guanosine 3-diphosphate 5-triphosphate + proton | cytosol | 2.7.6.5 | TA89_RS05260 or (TA89_RS14360 or TA89_RS01345) | -
RBFK: Riboflavin Kinase | ATP + Riboflavin => ADP + FMN + proton | cytosol | 2.7.1.26 | TA89_RS05995 and TA89_RS05995 | -
FMNAT: FMN Adenylyltransferase | ATP + FMN + proton => Flavin adenine dinucleotide oxidized + Diphosphate | cytosol | 2.7.7.2 | TA89_RS05995 and TA89_RS05995 | -

Genes: TA89_RS02335, TA89_RS17175, TA89_RS05995, TA89_RS05260, TA89_RS14360, TA89_RS01345